Organism: Candida tropicalis MYA-3404. Proteins placed by automatic annotation (unreviewed entries).

Other members. Genes: CTRG_02242 (C5M9T0), CTRG_03998 (C5MCP7), CTRG_04453 (C5MEG0)

Pathway: protein sumoylation (protein modification) in Candida tropicalis MYA-3404.
